# RNA processing > RNA modification > thiolation > CTU1-URM1 pathway > CTU1-CTU2 tRNA thiouridylase complex

Organism: Salvia bowleyana
Source: MapMan bin assignment (PLAZA 5.0)

RNA processing > RNA modification > thiolation > CTU1-URM1 pathway > CTU1-CTU2 tRNA thiouridylase complex > component CTU2 (1):
- SalBow6G0452

Identifier: 16.5.5.1.4
Parent bin: RNA processing > RNA modification > thiolation > CTU1-URM1 pathway
Child terms with annotated genes: RNA processing > RNA modification > thiolation > CTU1-URM1 pathway > CTU1-CTU2 tRNA thiouridylase complex > component CTU2 (1)
